One subsystem of Nitrospiraceae bacterium isolate NOB01 (Dengtongchu/Genome-metabolic-model), a genome-scale metabolic model of Nitrospiraceae bacterium: 32 reactions and 19 genes.
The model file names no subsystems; reactions are grouped by the subsystem or pathway that their identifiers have in BiGG, VMH, KEGG or MetaCyc, so a group may be only a fragment of its pathway.

1. D-alanine-D-alanine dipeptidase, EC 3.4.13.22
   D-Alanyl-D-alanine + H2O -> 2 D-Alanine  (cytosol)
   Genes: MEX5215393_1

2. Murein D,D-endopeptidase (murein3px4p) (periplasm)
   H2O + Two disacharide linked murein units, tripeptide crosslinked tetrapeptide (A2pm->D-ala) (middle of chain) -> Two linked disacharide tetrapeptide and tripeptide murein units (uncrosslinked, middle of chain)  (periplasm)
   Genes: MEX5213281_1

3. Murein lytic transglycosylase (murein4p3p) (periplasm)
   Two linked disacharide tetrapeptide and tripeptide murein units (uncrosslinked, middle of chain) -> N-Acetyl-D-glucosamine(anhydrous)N-Acetylmuramyl-tripeptide + N-Acetyl-D-glucosamine(anhydrous)N-Acetylmuramyl-tetrapeptide  (periplasm)
   Genes: MEX5212943_1 or MEX5213291_1 or MEX5213302_1

4. N-Acetyl-D-glucosamine(anhydrous)N-Acetylmuramyl-tripeptide amidase (periplasm)
   N-Acetyl-D-glucosamine(anhydrous)N-Acetylmuramyl-tripeptide + H2O -> L-alanine-D-glutamate-meso-2,6-diaminoheptanedioate + N-Acetyl-D-glucosamine(anhydrous)N-Acetylmuramic acid  (periplasm)
   Genes: MEX5213150_1 or MEX5213406_1

5. GlcNAc-anhMurNAc transport in via proton symport (periplasm)
   N-Acetyl-D-glucosamine(anhydrous)N-Acetylmuramic acid [periplasm] + H+ [periplasm] -> N-Acetyl-D-glucosamine(anhydrous)N-Acetylmuramic acid [cytosol] + H+ [cytosol]
   Genes: MEX5215103_1

6. N-Acetyl-D-glucosamine(anhydrous)N-Acetylmuramyl beta -1,4-N-acetylglucosaminidase
   N-Acetyl-D-glucosamine(anhydrous)N-Acetylmuramic acid + H2O -> N-Acetyl-D-glucosamine + 1,6-anhydrous-N-Acetylmuramate  (cytosol)
   Genes: MEX5214257_1 or MEX5214745_1 or MEX5215212_1

7. N-acetylglucosamine kinase, EC 2.7.1.59
   N-Acetyl-D-glucosamine + ATP -> N-Acetyl-D-glucosamine 6-phosphate + ADP + H+  (cytosol)

8. 1,6-anhydrous-N-Acetylmuramate kinase
   1,6-anhydrous-N-Acetylmuramate + ATP + H2O -> N-acetylmuramate 6-phosphate + ADP + H+  (cytosol)
   Genes: MEX5212838_1

9. GlcNAc-anhMurNAc tripeptide transport in via proton symport (periplasm)
   N-Acetyl-D-glucosamine(anhydrous)N-Acetylmuramyl-tripeptide [periplasm] + H+ [periplasm] -> N-Acetyl-D-glucosamine(anhydrous)N-Acetylmuramyl-tripeptide [cytosol] + H+ [cytosol]
   Genes: MEX5215103_1

10. N-Acetyl-D-glucosamine(anhydrous)N-Acetylmuramyl-tripeptide amidase
   N-Acetyl-D-glucosamine(anhydrous)N-Acetylmuramyl-tripeptide + H2O -> L-alanine-D-glutamate-meso-2,6-diaminoheptanedioate + N-Acetyl-D-glucosamine(anhydrous)N-Acetylmuramic acid  (cytosol)
   Genes: MEX5213150_1 or MEX5213406_1

11. L-alanyl-gamma-D-glutamyl-meso-diaminopimelate hydrolase
   L-alanine-D-glutamate-meso-2,6-diaminoheptanedioate + H2O -> Meso-2,6-Diaminoheptanedioate + L-alanine-D-glutamate  (cytosol)

12. L-alanyl-gamma-glutamate epimerase, EC 5.1.1.20
   L-alanine-D-glutamate <-> L-alanine-L-glutamate  (cytosol)

13. L-alanyl-gamma-L-glutamate peptidase, EC 3.4.13.18
   L-alanine-L-glutamate + H2O -> L-Alanine + L-Glutamate  (cytosol)
   Genes: MEX5214256_1

14. UDP-N-acetylmuramate:L-alanyl-gamma-D-glutamyl-meso-diaminopimelate ligase
   L-alanine-D-glutamate-meso-2,6-diaminoheptanedioate + ATP + UDP-N-acetylmuramate -> ADP + H+ + Phosphate + UDP-N-acetylmuramoyl-L-alanyl-D-gamma-glutamyl-meso-2,6-diaminopimelate  (cytosol)

15. N-Acetyl-D-glucosamine(anhydrous)N-Acetylmuramyl-tripeptide beta -1,4-N-acetylglucosaminidase
   N-Acetyl-D-glucosamine(anhydrous)N-Acetylmuramyl-tripeptide + H2O -> N-Acetyl-D-glucosamine + 1,6-anhydrous-N-Acetylmuramyl-tripeptide  (cytosol)
   Genes: MEX5214257_1 or MEX5214745_1 or MEX5215212_1

16. Anhydrous-N-Acetylmuramyl-tripeptide amidase
   1,6-anhydrous-N-Acetylmuramyl-tripeptide + H2O -> L-alanine-D-glutamate-meso-2,6-diaminoheptanedioate + 1,6-anhydrous-N-Acetylmuramate  (cytosol)
   Genes: MEX5213150_1 or MEX5213406_1

17. N-Acetyl-D-glucosamine(anhydrous)N-Acetylmuramyl-tetrapeptide amidase (periplasm)
   N-Acetyl-D-glucosamine(anhydrous)N-Acetylmuramyl-tetrapeptide + H2O -> L-alanine-D-glutamate-meso-2,6-diaminoheptanedioate-D-alanine + N-Acetyl-D-glucosamine(anhydrous)N-Acetylmuramic acid  (periplasm)
   Genes: MEX5213150_1 or MEX5213406_1

18. Tetrapeptide (LalaDgluMdapDala) transport via ABC system (periplasm)
   L-alanine-D-glutamate-meso-2,6-diaminoheptanedioate-D-alanine [periplasm] + ATP [cytosol] + H2O [cytosol] -> L-alanine-D-glutamate-meso-2,6-diaminoheptanedioate-D-alanine [cytosol] + ADP [cytosol] + H+ [cytosol] + Phosphate [cytosol]

19. UDP-N-acetylmuramate:L-alanyl-gamma-D-glutamyl-meso-diaminopimelate-D-alanine ligase
   L-alanine-D-glutamate-meso-2,6-diaminoheptanedioate-D-alanine + ATP + UDP-N-acetylmuramate -> ADP + H+ + Phosphate + UDP-N-acetylmuramoyl-L-alanyl-D-gamma-glutamyl-meso-2,6-diaminopimelate-D-alanine  (cytosol)

20. UDP-N-acetylmuramoyl-L-alanyl-D-gamma-glutamyl-meso-2,6-diaminopimelate-D-alanine L,D-carboxypeptidase
   H2O + UDP-N-acetylmuramoyl-L-alanyl-D-gamma-glutamyl-meso-2,6-diaminopimelate-D-alanine -> D-Alanine + UDP-N-acetylmuramoyl-L-alanyl-D-gamma-glutamyl-meso-2,6-diaminopimelate  (cytosol)

21. GlcNAc-anhMurNAc tetrapeptide transport in via proton symport (periplasm)
   N-Acetyl-D-glucosamine(anhydrous)N-Acetylmuramyl-tetrapeptide [periplasm] + H+ [periplasm] -> N-Acetyl-D-glucosamine(anhydrous)N-Acetylmuramyl-tetrapeptide [cytosol] + H+ [cytosol]
   Genes: MEX5215103_1

22. N-Acetyl-D-glucosamine(anhydrous)N-Acetylmuramyl-tetrapeptide amidase
   N-Acetyl-D-glucosamine(anhydrous)N-Acetylmuramyl-tetrapeptide + H2O -> L-alanine-D-glutamate-meso-2,6-diaminoheptanedioate-D-alanine + N-Acetyl-D-glucosamine(anhydrous)N-Acetylmuramic acid  (cytosol)
   Genes: MEX5213150_1 or MEX5213406_1

23. N-Acetyl-D-glucosamine(anhydrous)N-Acetylmuramyl-tetrapeptide beta -1,4-N-acetylglucosaminidase
   N-Acetyl-D-glucosamine(anhydrous)N-Acetylmuramyl-tetrapeptide + H2O -> N-Acetyl-D-glucosamine + 1,6-anhydrous-N-Acetylmuramyl-tetrapeptide  (cytosol)
   Genes: MEX5214257_1 or MEX5214745_1 or MEX5215212_1

24. Anhydrous-N-Acetylmuramyl-tetrapeptide amidase
   1,6-anhydrous-N-Acetylmuramyl-tetrapeptide + H2O -> L-alanine-D-glutamate-meso-2,6-diaminoheptanedioate-D-alanine + 1,6-anhydrous-N-Acetylmuramate  (cytosol)
   Genes: MEX5213150_1 or MEX5213406_1

25. Murein D,D-endopeptidase (murein5px4p) (periplasm)
   H2O + Two disacharide linked murein units, pentapeptide crosslinked tetrapeptide (A2pm->D-ala) (middle of chain) -> Two linked disacharide pentapeptide and tetrapeptide murein units (uncrosslinked, middle of chain)  (periplasm)
   Genes: MEX5213281_1

26. Murein D,D-endopeptidase (murein4px4px4p) (periplasm)
   H2O + Three disacharide linked murein units (tetrapeptide crosslinked tetrapeptide (A2pm->D-ala) & tetrapeptide corsslinked tetrapeptide (A2pm->D-ala)) (middle of chain) -> Three disacharide linked murein units (tetrapeptide crosslinked tetrapeptide (A2pm->D-ala), one uncrosslinked tetrapaptide) (middle of chain)  (periplasm)
   Genes: MEX5213281_1

27. Murein lytic transglycosylase (murein4px4p4p) (periplasm)
   Three disacharide linked murein units (tetrapeptide crosslinked tetrapeptide (A2pm->D-ala), one uncrosslinked tetrapaptide) (middle of chain) -> N-Acetyl-D-glucosamine(anhydrous)N-Acetylmuramyl-tetrapeptide + Two disacharide linked murein units, tetrapeptide corsslinked tetrapeptide (A2pm->D-ala) (middle of chain)  (periplasm)
   Genes: MEX5212943_1 or MEX5213291_1 or MEX5213302_1

28. Murein D,D-endopeptidase (murein4px4p) (periplasm)
   H2O + Two disacharide linked murein units, tetrapeptide corsslinked tetrapeptide (A2pm->D-ala) (middle of chain) -> Two linked disacharide tetrapeptide murein units (uncrosslinked, middle of chain)  (periplasm)
   Genes: MEX5213281_1

29. Murein lytic transglycosylase (murein4p4p) (periplasm)
   Two linked disacharide tetrapeptide murein units (uncrosslinked, middle of chain) -> 2 N-Acetyl-D-glucosamine(anhydrous)N-Acetylmuramyl-tetrapeptide  (periplasm)
   Genes: MEX5212943_1 or MEX5213291_1 or MEX5213302_1

30. Murein L,D-endopeptidase (murein3px3p) (periplasm)
   H2O + Two disacharide linked murein units, tripeptide crosslinked tripeptide (A2pm->A2pm) (middle of chain) -> Two linked disacharide tripeptide murein units (uncrosslinked, middle of chain)  (periplasm)
   Genes: MEX5212889_1 or MEX5213229_1 or MEX5213281_1 or MEX5213293_1 or MEX5213294_1 or MEX5214747_1 or MEX5215868_1

31. Murein lytic transglycosylase (murein3p3p) (periplasm)
   Two linked disacharide tripeptide murein units (uncrosslinked, middle of chain) -> 2 N-Acetyl-D-glucosamine(anhydrous)N-Acetylmuramyl-tripeptide  (periplasm)
   Genes: MEX5212943_1 or MEX5213291_1 or MEX5213302_1

32. Murein L,D-endopeptidase (murein5px3p) (periplasm)
   H2O + Two disacharide linked murein units, pentapeptide corsslinked tripeptide (A2pm->A2pm) (middle of chain) -> Two linked disacharide pentapeptide and tripeptide murein units (uncrosslinked, middle of chain)  (periplasm)
   Genes: MEX5212889_1 or MEX5213229_1 or MEX5213281_1 or MEX5213293_1 or MEX5213294_1 or MEX5214747_1 or MEX5215868_1

Subsystem: Murein Recycling